Pathway: Ascorbate and aldarate metabolism - Lacticaseibacillus rhamnosus GG
KEGG pathway lrh00053
Organism: Lacticaseibacillus rhamnosus GG (Prokaryotes > Bacteria > Bacilli > Lacticaseibacillus)
Projected from a reference pathway through KEGG orthologs, so not all of it need apply to this organism.
Class: Metabolism > Carbohydrate metabolism

Ascorbate degradation, ascorbate => D-xylulose-5P (module M00550, complete in this genome)
Step 1: Ascorbate => L-Ascorbate 6-phosphate. Protein N(pi)-phospho-L-histidine + Ascorbate <=> Protein histidine + L-Ascorbate 6-phosphate (R07671, EC 2.7.1.194). Catalysed by ascorbate PTS system EIIA or EIIAB component: ulaA (LGG_00400); ascorbate PTS system EIIB component: ulaB (LGG_00401), sgaB (LGG_02730); ascorbate PTS system EIIC component: ulaA (LGG_00194), ulaC (LGG_00404), ulaA (LGG_02731).
Step 2: L-Ascorbate 6-phosphate => 3-Dehydro-L-gulonate 6-phosphate. L-Ascorbate 6-phosphate + H2O <=> 3-Dehydro-L-gulonate 6-phosphate (R07677, EC 3.1.1.-). Catalysed by L-ascorbate 6-phosphate lactonase: ulaG (LGG_02733).
Step 3: 3-Dehydro-L-gulonate 6-phosphate => L-Xylulose 5-phosphate. 3-Dehydro-L-gulonate 6-phosphate + H+ <=> L-Xylulose 5-phosphate + CO2 (R07125, EC 4.1.1.85). Catalysed by 3-dehydro-L-gulonate-6-phosphate decarboxylase: sgbH (LGG_02728).
Step 4: L-Xylulose 5-phosphate => L-Ribulose 5-phosphate. L-Ribulose 5-phosphate <=> L-Xylulose 5-phosphate (R03244, EC 5.1.3.22). Catalysed by L-ribulose-5-phosphate 3-epimerase: ulaE (LGG_02725).
Step 5: L-Ribulose 5-phosphate <=> D-Xylulose 5-phosphate (R05850, EC 5.1.3.4). Catalysed by L-ribulose-5-phosphate 4-epimerase: ulaF (LGG_02723).

Further reactions
- beta-D-Glucuronoside => D-Glucuronate. H2O + beta-D-Glucuronoside <=> D-Glucuronate + Alcohol (R01478, EC 3.2.1.31). Catalysed by beta-glucuronidase: uidA (LGG_00050).

Modules complete in this genome
- Ascorbate degradation, ascorbate => D-xylulose-5P (M00550)
